Pathway: Mismatch repair - Olea europaea var. sylvestris (wild olive)
KEGG pathway oeu03430
Organism: Olea europaea var. sylvestris (wild olive) (Eukaryotes > Plants > Eudicots > Olive family)
Projected from a reference pathway through KEGG orthologs, so not all of it need apply to this organism.
Class: Genetic Information Processing > Replication and repair

DNA mismatch repair (MMR) is a highly conserved biological pathway that plays a key role in maintaining genomic stability. MMR corrects DNA mismatches generated during DNA replication, thereby preventing mutations from becoming permanent in dividing cells. MMR also suppresses homologous recombination and was recently shown to play a role in DNA damage signaling. Defects in MMR are associated with genome-wide instability, predisposition to certain types of cancer including HNPCC, resistance to certain chemotherapeutic agents, and abnormalities in meiosis and sterility in mammalian systems. The Escherichia coli MMR pathway has been extensively studied and is well characterized. In E. coli, the mismatch-activated MutS-MutL-ATP complex licenses MutH to incise the nearest unmethylated GATC sequence. UvrD and an exonuclease generate a gap. This gap is filled by pol III and DNA ligase. The GATC sites are then methylated by Dam. Several human MMR proteins have been identified based on their homology to E. coli MMR proteins. These include human homologs of MutS and MutL. Although E. coli MutS and MutL proteins are homodimers, human MutS and MutL homologs are heterodimers. The role of hemimethylated dGATC sites as a signal for strand discrimination is not conserved from E. coli to human. Human MMR is presumed to be nick-directed in vivo, and is thought to discriminate daughter and template strands using a strand-specific nick.

Genes:
111368558: uncharacterized protein LOC111368558 isoform X1 [K07456]
111381259: single-stranded DNA-binding protein, mitochondrial isoform X1 [K03111]
111375961: DNA mismatch repair protein PMS1-like [K10858]
111375987: DNA mismatch repair protein PMS1 isoform X1 [K10858]
111409543: DNA mismatch repair protein MLH1 [K08734]
111399384: DNA mismatch repair protein MSH7 isoform X1 [K08737]
111405737: DNA mismatch repair protein MSH6 isoform X1 [K08737]
111406449: DNA mismatch repair protein MSH2 [K08735]
111393177: DNA mismatch repair protein MSH3 [K08736]
111401240: DNA mismatch repair protein MLH3 isoform X1 [K08739]
111391308: replication factor C subunit 1 [K10754]
111398545: replication factor C subunit 2 [K10755]
111371985: replication factor C subunit 2-like [K10755]
111380526: uncharacterized protein LOC111380526 [K10756]
111378156: replication factor C subunit 5-like [K10756]
111366800: uncharacterized protein LOC111366800 [K10756]
111410414: replication factor C subunit 3-like [K10756]
111385590: replication factor C subunit 3 [K10756]
111389793: replication factor C subunit 3 [K10756]
111407771: proliferating cell nuclear antigen [K04802]
111383639: proliferating cell nuclear antigen-like [K04802]
111393858: proliferating cell nuclear antigen [K04802]
111401401: exonuclease 1 isoform X1 [K10746; EC 3.1.-.-]
111372733: exonuclease 1 [K10746; EC 3.1.-.-]
111387325: replication protein A 70 kDa DNA-binding subunit A-like [K07466]
111372408: replication protein A 70 kDa DNA-binding subunit B-like [K07466]
111368686: replication protein A 32 kDa subunit B isoform X1 [K10739]
111375424: replication protein A 32 kDa subunit A-like isoform X1 [K10739]
111404055: replication protein A 14 kDa subunit B [K10740]
111366829: DNA polymerase delta catalytic subunit [K02327; EC 2.7.7.7]
111399690: DNA polymerase delta small subunit [K02328]
111368878: uncharacterized protein LOC111368878 isoform X1 [K03504]
111384517: DNA polymerase delta subunit 4 [K03505]
111393964: DNA ligase 1-like [K10747; EC 6.5.1.1, 6.5.1.6, 6.5.1.7]
111386701: DNA ligase 1-like [K10747; EC 6.5.1.1, 6.5.1.6, 6.5.1.7]
